MapMan bin: Nucleotide metabolism > purines > extracellular ATP > apyrase (APY)
Species: Quercus lobata
Database: MapMan bin assignment (PLAZA 5.0)
Identifier: 6.1.6.2
Parent bin: Nucleotide metabolism > purines > extracellular ATP

Genes assigned to this bin (2):
- QL01p020477
- LOC115982805 (probable apyrase 6)
